Organism: Lactuca sativa
Source: MapMan bin assignment (PLAZA 5.0)

Genes assigned to this bin (1):
- Lsat_1_v5_gn_2_12640

MapMan bin: Cytoskeleton organisation > microtubular network > Kinesin microtubule-based motor protein activities > motor protein (Kinesin-6)
Identifier: 20.1.3.5
Parent bin: Cytoskeleton organisation > microtubular network > Kinesin microtubule-based motor protein activities
